Malonyl-CoA biosynthesis in Candidatus Nesciobacter abundans

Class: Lipid metabolism. Proteins placed by automatic annotation (unreviewed entries).

Sub-pathway: malonyl-CoA from acetyl-CoA
Step 1 of 1: acetyl-CoA carboxytransferase (EC 2.1.3.15). Genes: accD (FZC36_01480, A0A5C0UG79), accA (FZC36_01010, A0A5C0UJM9)
  N(6)-carboxybiotinyl-L-lysyl-[protein] + acetyl-CoA = N(6)-biotinyl-L-lysyl-[protein] + malonyl-CoA [RHEA:54728]
